A KEGG organism pathway
Organism: Pleurodeles waltl (Iberian ribbed newt) (Eukaryotes > Animals > Amphibians > Caudata)
The steps and any description are KEGG's general ones. This genome's genes are matched to them by orthology.

## Interactions and regulation (reference wiring, genes placed by orthology)
  Key: -> activation, -| inhibition, => induced expression, =| repressed expression, --- binding, -+- dissociation, ..> indirect effect, -/- lost interaction, ... state change.
  138266903 [CDH1]/138266996 [CDH1]/138267108 [CDH1] -> CTNNB1
  CTNNB1 is linked to CTNNA1/CTNNA2 and ARHGAP10 (relation type not given)
  ARHGAP10 -> ACTG1 group (ACTG1, 138261231 [ACTB_G1], 138261232 [ACTB_G1], 138261234 [ACTB_G1], 138261235 [ACTB_G1], 138261236 [ACTB_G1], 138261237 [ACTB_G1], 138261238 [ACTB_G1])
  CBL ubiquitinates MET
  MET phosphorylates GAB1
  GAB1 -> PIK3R2 group (PIK3R2, PIK3R1, PIK3R3, PIK3CA, PIK3CB, PIK3CD, 138266898 [PIK3CA_B_D]); CRKL/CRK/138304209 [CRK]
  PIK3R2 group -> CDC42
  CDC42 -> WASL
  WASL -> ACTR2 group (ACTR2, ACTR3B, ACTR3, ARPC5, ARPC5L, ARPC3, ARPC1A, ARPC1B, ARPC2, 138259955 [ACTR2], 138245867 [ARPC1A_B])
  ACTR2 group -> ACTG1 group
  CRKL/CRK/138304209 [CRK] -> DOCK1
  DOCK1 -> RAC1/138292652 [RAC1]/138293862 [RAC1]
  RAC1/138292652 [RAC1]/138293862 [RAC1] -> WASF1/WASF2
  WASF1/WASF2 -> ACTR2 group
  SRC -> CTTN/138288168 [CTTN]; PTK2
  CTTN/138288168 [CTTN] -> DNM1/DNM2
  PTK2 -> BCAR1
  BCAR1 phosphorylates PXN
  PXN -> ACTG1 group
  FN1 -> ITGA5/ITGB1
  ITGA5/ITGB1 -> ILK
  ILK phosphorylates PXN
  ARHGEF26 -> 138249057 [RHOG] group (138249057 [RHOG], 138249058 [RHOG], 138249709 [RHOG], 138260523 [RHOG])
  138249057 [RHOG] group -> ELMO1/ELMO2/ELMO3
  ELMO1/ELMO2/ELMO3 -> DOCK1
  RHOA/138260963 [RHOA]/138299947 [RHOA] -> ACTG1 group
  VCL -> ACTG1 group

## Genes
  PIK3CA (138265391): phosphatidylinositol-4,5-bisphosphate 3-kinase catalytic subunit alpha/beta/delta [K00922; EC 2.7.1.153]
  PIK3CB (138265774): phosphatidylinositol-4,5-bisphosphate 3-kinase catalytic subunit alpha/beta/delta [K00922; EC 2.7.1.153]
  138266898: phosphatidylinositol-4,5-bisphosphate 3-kinase catalytic subunit alpha/beta/delta [K00922; EC 2.7.1.153]
  PIK3CD (138301083): phosphatidylinositol-4,5-bisphosphate 3-kinase catalytic subunit alpha/beta/delta [K00922; EC 2.7.1.153]
  DNM1 (138299047): dynamin 1/3 [K01528; EC 3.6.5.5]
  CTNNB1 (138261918): catenin beta 1 [K02105]
  PIK3R2 (138267461): phosphoinositide-3-kinase regulatory subunit alpha/beta/delta [K02649]
  PIK3R1 (138284354): phosphoinositide-3-kinase regulatory subunit alpha/beta/delta [K02649]
  PIK3R3 (138293523): phosphoinositide-3-kinase regulatory subunit alpha/beta/delta [K02649]
  RAC1 (138261401): (RefSeq) ras-related C3 botulinum toxin substrate 1 isoform X1 [K04392]
  138292652: ras-related C3 botulinum toxin substrate 1-like [K04392]
  138293862: ras-related C3 botulinum toxin substrate 1-like [K04392]
  CDC42 (138300902): (RefSeq) cell division control protein 42 homolog isoform X1 [K04393]
  CRKL (138266388): C-crk adapter molecule crk [K04438]
  CRK (138285753): C-crk adapter molecule crk [K04438]
  138304209: C-crk adapter molecule crk [K04438]
  RHOA (138259251): (RefSeq) transforming protein RhoA isoform X1 [K04513]
  138260963: transforming protein RhoA-like [K04513]
  138299947: rho-related GTP-binding protein RhoA-D [K04513]
  CLTA (138299425): clathrin light chain A [K04644]
  CLTB (138304470): clathrin light chain B [K04645]
  138266439: clathrin heavy chain [K04646]
  CLTC (138285905): clathrin heavy chain [K04646]
  CBL (138285193): E3 ubiquitin-protein ligase CBL [K04707; EC 2.3.2.27]
  MET (138287911): proto-oncogene tyrosine-protein kinase Met [K05099; EC 2.7.10.1]
  138266903: B-cadherin-like isoform X1 [K05689]
  138266996: LOW QUALITY PROTEIN: B-cadherin-like [K05689]
  138267108: blastomere cadherin-like [K05689]
  CTNNA1 (138245596): catenin alpha [K05691]
  CTNNA2 (138250153): catenin alpha [K05691]
  ACTG1 (138245825): (RefSeq) actin, cytoplasmic 2 [K05692]
  138261231: actin, cytoplasmic 3 [K05692]
  138261232: actin, cytoplasmic 1-like [K05692]
  138261234: actin, cytoplasmic 1-like [K05692]
  138261235: actin, cytoplasmic 1-like [K05692]
  138261236: actin, cytoplasmic 1-like isoform X1 [K05692]
  138261237: actin, cytoplasmic 1-like [K05692]
  138261238: actin, cytoplasmic 1 [K05692]
  VCL (138300934): vinculin [K05700]
  SRC (138304041): tyrosine-protein kinase Src [K05704; EC 2.7.10.2]
  FN1 (138285552): (RefSeq) fibronectin isoform X1 [K05717]
  ITGB1 (138261822): integrin beta 1 [K05719]
  PTK2 (138282855): focal adhesion kinase 1 [K05725; EC 2.7.10.2]
  BCAR1 (138268227): breast cancer anti-estrogen resistance 1 [K05726]
  WASF2 (138285297): WAS protein family, member 2 [K05748]
  WASF1 (138295960): WAS protein family, member 1 [K05753]
  ARPC5 (138293048): actin related protein 2/3 complex, subunit 5 [K05754]
  ARPC5L (138301352): actin related protein 2/3 complex, subunit 5 [K05754]
  ARPC3 (138266270): actin related protein 2/3 complex, subunit 3 [K05756]
  138245867: actin related protein 2/3 complex, subunit 1A/1B [K05757]
  ARPC1A (138261253): actin related protein 2/3 complex, subunit 1A/1B [K05757]
  ARPC1B (138261254): actin related protein 2/3 complex, subunit 1A/1B [K05757]
  ARPC2 (138286633): actin related protein 2/3 complex, subunit 2 [K05758]
  PXN (138266344): (RefSeq) paxillin isoform X1 [K05760]
  CTTN (138283791): cortactin [K06106]
  138288168: cortactin [K06106]
  ILK (138249676): (RefSeq) integrin-linked protein kinase isoform X1 [K06272; EC 2.7.11.1]
  CAV1 (138287914): caveolin 1 [K06278]
  SHC1 (138268581): SHC-transforming protein 1 [K06279]
  ITGA5 (138292431): integrin alpha 5 [K06484]
  138249057: rho-related GTP-binding protein RhoG-like [K07863]
  138249058: rho-related GTP-binding protein RhoG-like [K07863]
  138249709: rho-related GTP-binding protein RhoG [K07863]
  138260523: rho-related GTP-binding protein RhoG-like [K07863]
  GAB1 (138302656): GRB2-associated-binding protein 1 [K09593]
  ELMO1 (138266873): engulfment and cell motility protein 1 [K12366]
  138260920: caveolin 2 [K12958]
  CAV2 (138287915): caveolin 2 [K12958]
  CAV3 (138258978): caveolin 3 [K12959]
  DOCK1 (138300395): dedicator of cytokinesis protein 1 [K13708]
  MAD2L2 (138301117): (RefSeq) mitotic spindle assembly checkpoint protein MAD2B [K13728]
  ARHGAP10 (138303147): Rho GTPase-activating protein 10 [K13736]
  SEPTIN1 (138304384): septin 1 [K13737]
  CD2AP (138296690): CD2-associated protein [K13738]
  ARHGEF26 (138265526): Rho guanine nucleotide exchange factor 26 [K13744]
  SEPTIN9 (138246066): septin 3/9/12 [K16938]
  138261581: septin 3/9/12 [K16938]
  SEPTIN3 (138292518): septin 3/9/12 [K16938]
  SEPTIN6 (138262362): septin 6/8/11 [K16939]
  SEPTIN11 (138297746): septin 6/8/11 [K16939]
  SEPTIN8 (138304569): septin 6/8/11 [K16939]
  SEPTIN2 (138265701): septin 2 [K16942]
  138266478: septin 2 [K16942]
  138259955: actin-related protein 2 [K17260]
  ACTR2 (138295759): actin-related protein 2 [K17260]
  SHC2 (138268117): SHC-transforming protein 2 [K17447]
  SHC3 (138287202): SHC-transforming protein 3 [K17448]
  SHC4 (138284084): SHC-transforming protein 4 [K17449]
  ACTR3B (138261776): actin-related protein 3 [K18584]
  ACTR3 (138285126): actin-related protein 3 [K18584]
  ELMO2 (138303921): engulfment and cell motility protein 2 [K18985]
  ELMO3 (138267978): engulfment and cell motility protein 3 [K19241]
  DNM2 (138292773): dynamin 2 [K23484; EC 3.6.5.5]
  WASL (138288343): neural Wiskott-Aldrich syndrome protein [K23612]

This pathway is Bacterial invasion of epithelial cells - Pleurodeles waltl (Iberian ribbed newt).
KEGG pathway pwl05100
Class: Human Diseases > Infectious disease: bacterial
